Organism: Populus trichocarpa
Source: MapMan bin assignment (PLAZA 5.0)

Genes assigned to this bin (1):
- LOC7495267 (sphingosine kinase 1)

MapMan bin: Lipid metabolism > lipid degradation > sphingolipid degradation > sphingosine kinase
Identifier: 5.7.5.3
Parent bin: Lipid metabolism > lipid degradation > sphingolipid degradation
